# Virion - Human immunodeficiency virus - Manis javanica (Malayan pangolin)
KEGG pathway mjv03260
Organism: Manis javanica (Malayan pangolin) (Eukaryotes > Animals > Mammals > Pholidota)
Genes are placed on KEGG's reference pathway by orthology. The organism may not use every step.
Class: Genetic Information Processing > Information processing in viruses

[Genes]
  CCR5 (108400629): C-C chemokine receptor type 5 [K04180]
  118970094: C-C chemokine receptor type 5-like [K04180]
  CXCR4 (108401250): C-X-C chemokine receptor type 4 isoform X1 [K04189]
  CD4 (108403555): T-cell surface glycoprotein CD4 isoform X1 [K06454]
  CD209 (108402760): CD209 antigen isoform X1 [K06563]
